Folate transport and metabolism - Rhodospirillum rubrum ATCC 11170
KEGG pathway rru04981
Organism: Rhodospirillum rubrum ATCC 11170 (Prokaryotes > Bacteria > Alphaproteobacteria > Rhodospirillum)
Genes are placed on KEGG's reference pathway by orthology. The organism may not use every step.
Class: Organismal Systems > Digestive system

Genes
  Rru_A1084: 5-formyltetrahydrofolate cyclo-ligase [K01934; EC 6.3.3.2]
  Rru_A1142: serine hydroxymethyltransferase [K00600; EC 2.1.2.1]
  Rru_A1827: serine hydroxymethyltransferase [K00600; EC 2.1.2.1]
  Rru_A1531: methionine synthase (B12-dependent) [K00548; EC 2.1.1.13]
